Osmoregulated periplasmic glucan (OPG) biosynthesis in Caenispirillum bisanense

Class: Glycan metabolism. Proteins placed by automatic annotation (unreviewed entries).

Other members. Genes: SAMN05421508_104175 (A0A286GIK5), SAMN05421508_12228 (A0A286H328)
